Pathway: Carbon fixation in photosynthetic organisms - Paenibacillus aurantius
KEGG pathway paun00710
Organism: Paenibacillus aurantius (Prokaryotes > Bacteria > Bacilli > Paenibacillus)
Projected from a reference pathway through KEGG orthologs, so not all of it need apply to this organism.
Class: Metabolism > Energy metabolism

CAM (Crassulacean acid metabolism), dark (module M00168, complete in this genome)
(1) Phosphoenolpyruvate + CO2 => Oxaloacetate. Orthophosphate + Oxaloacetate <=> H2O + Phosphoenolpyruvate + CO2 (R00345, EC 4.1.1.31). Catalysed by phosphoenolpyruvate carboxylase: ppc (MJA45_01630).
(2) Oxaloacetate => (S)-Malate. (S)-Malate + NAD+ <=> Oxaloacetate + NADH + H+ (R00342, EC 1.1.1.37). Catalysed by malate dehydrogenase: mdh (MJA45_20235).

Reductive pentose phosphate cycle (Calvin cycle) (module M00165, partly present)
(1) CO2 + D-Ribulose 1,5-bisphosphate => 3-Phospho-D-glycerate. Reaction R00024. No gene is listed for this step.
(2) 3-Phospho-D-glycerate => 3-Phospho-D-glyceroyl phosphate. ATP + 3-Phospho-D-glycerate <=> ADP + 3-Phospho-D-glyceroyl phosphate (R01512, EC 2.7.2.3). Catalysed by phosphoglycerate kinase: MJA45_25905.
(3) 3-Phospho-D-glyceroyl phosphate => D-Glyceraldehyde 3-phosphate. D-Glyceraldehyde 3-phosphate + Orthophosphate + NAD+ <=> 3-Phospho-D-glyceroyl phosphate + NADH + H+ (R01061, EC 1.2.1.12, 1.2.1.59). Catalysed by glyceraldehyde 3-phosphate dehydrogenase (phosphorylating): gap (MJA45_25910); glyceraldehyde-3-phosphate dehydrogenase (NAD(P)+) (phosphorylating): gap (MJA45_13700). Alternatively: D-Glyceraldehyde 3-phosphate + Orthophosphate + NADP+ <=> 3-Phospho-D-glyceroyl phosphate + NADPH + H+ (R01063, EC 1.2.1.59). Catalysed by glyceraldehyde-3-phosphate dehydrogenase (NAD(P)+) (phosphorylating): gap.
(4) D-Glyceraldehyde 3-phosphate <=> Glycerone phosphate (R01015, EC 5.3.1.1). Catalysed by triosephosphate isomerase (TIM): tpiA (MJA45_25900).
(5) D-Glyceraldehyde 3-phosphate + Glycerone phosphate => D-Fructose 1,6-bisphosphate. D-Fructose 1,6-bisphosphate <=> Glycerone phosphate + D-Glyceraldehyde 3-phosphate (R01068, EC 4.1.2.13). Catalysed by fructose-bisphosphate aldolase, class II: MJA45_15755, fba (MJA45_22230), fba (MJA45_26175).
(6) D-Fructose 1,6-bisphosphate => D-Fructose 6-phosphate. D-Fructose 1,6-bisphosphate + H2O <=> D-Fructose 6-phosphate + Orthophosphate (R00762, EC 3.1.3.11). Catalysed by fructose-1,6-bisphosphatase II: glpX (MJA45_15285).
(7) D-Fructose 6-phosphate + D-Glyceraldehyde 3-phosphate <=> D-Erythrose 4-phosphate + D-Xylulose 5-phosphate (R01067, EC 2.2.1.1). Catalysed by transketolase: MJA45_08980, MJA45_08985, tkt (MJA45_09470), tkt (MJA45_22610).
(8) D-Erythrose 4-phosphate + Glycerone phosphate => Sedoheptulose 1,7-bisphosphate. Sedoheptulose 1,7-bisphosphate <=> Glycerone phosphate + D-Erythrose 4-phosphate (R01829, EC 4.1.2.13). Catalysed by fructose-bisphosphate aldolase, class II: MJA45_15755, fba.
(9) From the product of step 7: D-Erythrose 4-phosphate + D-Fructose 6-phosphate => Sedoheptulose 7-phosphate + D-Glyceraldehyde 3-phosphate. Sedoheptulose 7-phosphate + D-Glyceraldehyde 3-phosphate <=> D-Erythrose 4-phosphate + D-Fructose 6-phosphate (R08575, EC 2.2.1.2). Catalysed by transaldolase: fsa (MJA45_09475), fsa (MJA45_19230).
(10) From the product of step 8: Sedoheptulose 1,7-bisphosphate => Sedoheptulose 7-phosphate. Reaction R01845. No gene is listed for this step.
(11) Sedoheptulose 7-phosphate + D-Glyceraldehyde 3-phosphate <=> D-Ribose 5-phosphate + D-Xylulose 5-phosphate (R01641, EC 2.2.1.1). Catalysed by transketolase: MJA45_08980, MJA45_08985, tkt.
(12) D-Ribose 5-phosphate <=> D-Ribulose 5-phosphate (R01056, EC 5.3.1.6). Catalysed by ribose 5-phosphate isomerase A: rpiA (MJA45_01825); ribose 5-phosphate isomerase B: rpiB (MJA45_00225).
(13) From the product of step 11: D-Xylulose 5-phosphate => D-Ribulose 5-phosphate. D-Ribulose 5-phosphate <=> D-Xylulose 5-phosphate (R01529, EC 5.1.3.1). Catalysed by ribulose-phosphate 3-epimerase: rpe (MJA45_11855).
(14) D-Ribulose 5-phosphate => D-Ribulose 1,5-bisphosphate. Reaction R01523. No gene is listed for this step.

Further reactions
* Pyruvate => Phosphoenolpyruvate. ATP + Pyruvate + Orthophosphate <=> AMP + Phosphoenolpyruvate + Diphosphate (R00206, EC 2.7.9.1). Catalysed by pyruvate, orthophosphate dikinase: ppdK (MJA45_09860).

Modules complete in this genome
* CAM (Crassulacean acid metabolism), dark (M00168)
